CTP biosynthesis via de novo pathway in Litorilituus lipolyticus

Class: Pyrimidine metabolism. Proteins placed by automatic annotation (unreviewed entries).

Sub-pathway: UDP from UMP (UMPK route)
Step 1 of 1: UMP kinase (EC 2.7.4.22). Genes: pyrH (EPA86_12025, A0A502KW22)
  UMP + ATP = UDP + ADP [RHEA:24400]

Sub-pathway: CTP from UDP
Step 2 of 2: CTP synthase (glutamine hydrolyzing) (EC 6.3.4.2). Genes: pyrG (EPA86_06290, A0A502L151)
  UTP + L-glutamine + ATP + H2O = CTP + L-glutamate + ADP + phosphate + 2 H(+) [RHEA:26426]
  L-glutamine + H2O = L-glutamate + NH4(+) [RHEA:15889]
  UTP + NH4(+) + ATP = CTP + ADP + phosphate + 2 H(+) [RHEA:16597]
